Organism: Sinorhizobium sojae CCBAU 05684. Proteins placed by automatic annotation (unreviewed entries).

Sub-pathway: xanthine from guanine
Step 1 of 1: guanine deaminase (EC 3.5.4.3). Genes: SJ05684_c24710 (A0A249PDB2), SJ05684_b46870 (A0A249PK25)
  guanine + H2O + H(+) = xanthine + NH4(+) [RHEA:14665]

Pathway: guanine degradation (purine metabolism) in Sinorhizobium sojae CCBAU 05684.
